# Nucleotide excision repair - Staphylococcus agnetis
KEGG pathway sagq03420
Organism: Staphylococcus agnetis (Prokaryotes > Bacteria > Bacilli > Staphylococcus)
Projected from a reference pathway through KEGG orthologs, so not all of it need apply to this organism.
Class: Genetic Information Processing > Replication and repair

[Genes]
* ligA (EP23_05695): NAD-dependent DNA ligase LigA [K01972; EC 6.5.1.2]
* polA (EP23_04235): DNA polymerase I [K02335; EC 2.7.7.7]
* pcrA (EP23_05700): DNA helicase PcrA [K03657; EC 5.6.2.4]
* uvrA (EP23_00035): excinuclease ABC subunit A [K03701]
* uvrB (EP23_00030): excinuclease ABC subunit B [K03702]
* uvrC (EP23_01795): excinuclease ABC subunit C [K03703]
* mfd (EP23_10950): transcription-repair coupling factor [K03723; EC 5.6.2.4]
